Organism: Hypocryptadius cinnamomeus. Proteins placed by automatic annotation (unreviewed entries).

Other members. Genes: Cox4i1 (HYPCIN_R06160, A0A7L2PVD2), Cox7c (HYPCIN_R12621, A0A7L2PWL5), Cox5a (HYPCIN_R09550, A0A7L2PX75), Cox7b_0 (HYPCIN_R00248, A0A7L2Q408), Cox6a1 (HYPCIN_R02801, A0A7L2Q5M8), Cox7b_1 (HYPCIN_R12576, A0A7L2QL01)

Pathway: oxidative phosphorylation (energy metabolism) in Hypocryptadius cinnamomeus.
